Organism: Marchantia polymorpha
Source: MpolymorphaCyc enzyme list, placed on PMN pathways by enzyme name (computationally predicted pathway/genome database)

Reactions in order:
1. 5-phospho-α-D-ribose 1-diphosphate + uracil => diphosphate + UMP (EC 2.4.2.9)
   enzyme: uracil phosphoribosyltransferase, encoded by Mapoly0101s0040, Mapoly0035s0109

Genes (2): Mapoly0101s0040, Mapoly0035s0109

The pathway described above is: pyrimidine nucleobases salvage I

Identifier: PWY-7183
Synonyms: uracil salvage
Pathway class: Pyrimidine Nucleotide Salvage
Part of: superpathway of pyrimidine ribonucleosides salvage; superpathway of pyrimidine nucleobases salvage
Linked pathways: UMP -> UTP and CTP de novo biosynthesis
Evidence in the reference record: experimental

Summary (from the reference record of this pathway):
General Background The essential ribonucleoside triphosphates (UTP and CTP) can be synthesized either de novo (see superpathway of pyrimidine ribonucleotides de novo biosynthesis) or by utilizing free pyrimidine bases (uracil and cytosine) or their nucleosides (uridine and cytidine) by importing them from the environment. Both free bases and nucleosides can be imported into the cell by specialized transporters [PMID 8982282, 22616996, 22857534]. On the other hand, nucleotides (which are phosphorylated) can not be imported due to their negative charge, and thus can not be salvaged from the environment. Salvage is very important for many types of organisms and cells. Studies with the plant Arabidopsis thaliana showed that uracil salvage is necessary for early development [PMID 19563437] and that uridine salvage plays a crucial role in photoassimilate allocation and partioning [PMID 21828290]. The inability to salvage uracil caused a light-dependent dramatic pale-green to albino phenotype, dwarfism and the inability to produce viable progeny in loss-of-function mutants [PMID 19563437]. In mammals it is generally accepted that only the liver and kidney maintain de novo pyrimidine and purine synthesis, and supply other tissues and organs, including the brain, with pyrimidine nucleosides (mainly uridine) and purine nucleosides and bases for nucleotide synthesis [PMID 11782482, 15772079, 16769123]. Any of the pyrimidine bases and pyrimidine nucleosides can in theory serve as a total source of pyrimidine for ribonucleoside triphosphates biosynthesis (and subsequently for deoxyribonucleoside triphosphates synthesis). It is well documented that yeast prefer to salvage nucleobases, while animals prefer the salvage of nucleosides. About This Pathway The key enzyme in the salvage of the pyrimidine nucleobase uracil is uracil phosphoribosyltransferase (UPRT) (EC 2.4.2.9), which transfers a phosphoribosyl group from 5-phospho-α-D-ribose 1-diphosphate (PRPP) to uracil, generating UMP in a single step. The enzyme is found in archaea, bacteria, lower eukaryotes and plants [PMID 16660311, 216696, 2189783, 8856065, 11773618, 14658380]. This pathway was shown to be the major route for uracil salvage in potato tubers [PMID 12244448]. Mammals lack the enzyme, and thereby are unable to perform the one-step salvage of uracil [PMID 15685165] and are limited to recycling pyrimidine nucleosides via uridine kinases (see pyrimidine ribonucleosides salvage I). Some archaea, bacteria and lower eukaryotes that possess the enzyme cytosine deaminase (EC 3.5.4.1) are also able to salvage exogenously supplied cytosine by converting it to uracil (see pyrimidine nucleobases salvage II).
